EMBL GEMs Nocardia mexicana NBRC 108244: Propanoate metabolism
Organism: Nocardia mexicana NBRC 108244
3 reactions and 13 genes.
The model file names no subsystems; reactions are grouped by the subsystem or pathway that their identifiers have in BiGG, VMH, KEGG or MetaCyc, so a group may be only a fragment of its pathway.

1. Acetyl-CoA synthase (propionate) (ACS2), EC 6.2.1.17
   ATP + CoA + Propionate (n-C3:0) => AMP + Propanoyl-CoA + Diphosphate  (cytosol)
   Genes: WP_068015108.1 or WP_068017219.1 or WP_068019762.1 or WP_068027567.1 or WP_068029859.1

2. Propionyl-CoA carboxylase (PPCOAC), EC 6.4.1.3
   ATP + Bicarbonate + Propanoyl-CoA => ADP + H+ + (S)-Methylmalonyl-CoA + Phosphate  (cytosol)
   Genes: WP_068014625.1 or (WP_068014446.1 and WP_068030381.1) or (WP_068015116.1 and WP_068030379.1) or (WP_068015340.1 and WP_068016074.1) or (WP_068030379.1 and WP_068030381.1)

3. (S)-Methylmalonate semialdehyde:NAD+ oxidoreductase (CoA-propanoylating) (MMTSAO), EC 1.2.1.27
   CoA + NAD+ + (S)-Methylmalonate semialdehyde => CO2 + NADH + Propanoyl-CoA  (cytosol)
   Genes: WP_068023771.1

Genes: WP_068015108.1, WP_068017219.1, WP_068019762.1, WP_068027567.1, WP_068029859.1, WP_068023771.1, WP_068014625.1, WP_068014446.1, WP_068030381.1, WP_068015116.1, WP_068030379.1, WP_068015340.1, WP_068016074.1